Gluconeogenesis in Pseudoxanthomonas composti

Class: Carbohydrate biosynthesis. Proteins placed by automatic annotation (unreviewed entries).

Member: pyruvate, water dikinase (EC 2.7.9.2). Genes: EPA99_05880 (A0A4Q1JY92)
  pyruvate + ATP + H2O = phosphoenolpyruvate + AMP + phosphate + 2 H(+) [RHEA:11364]
Member: glucose-6-phosphate isomerase (EC 5.3.1.9). Genes: pgi (EPA99_16635, A0A4Q1JSE4)
  alpha-D-glucose 6-phosphate = beta-D-fructose 6-phosphate [RHEA:11816]
Member: triose-phosphate isomerase (EC 5.3.1.1). Genes: tpiA (EPA99_10300, A0A4Q1JU02)
  D-glyceraldehyde 3-phosphate = dihydroxyacetone phosphate [RHEA:18585]
